Sulfate assimilation in Aquarana catesbeiana

Class: Sulfur metabolism. Proteins placed by automatic annotation (unreviewed entries).

Other members. Genes: AB205_0191980 (A0A2G9SD75)
